# Fructose and mannose metabolism - Arcobacter roscoffensis
KEGG pathway aros00051
Organism: Arcobacter roscoffensis (Prokaryotes > Bacteria > Campylobacterota > Arcobacter)
Projected from a reference pathway through KEGG orthologs, so not all of it need apply to this organism.
Class: Metabolism > Carbohydrate metabolism

GDP-Man biosynthesis, Man => GDP-Man (module M01015, partly present):
(1) D-Mannose => D-Mannose 6-phosphate. Reaction R01326. No gene is listed for this step.
(2) D-Mannose 6-phosphate <=> D-Mannose 1-phosphate (R01818, EC 5.4.2.8). Catalysed by phosphomannomutase / phosphoglucomutase: NJU99_00175, NJU99_04325.
(3) D-Mannose 1-phosphate => GDP-mannose. GTP + D-Mannose 1-phosphate <=> Diphosphate + GDP-mannose (R00885, EC 2.7.7.13). Catalysed by mannose-1-phosphate guanylyltransferase: NJU99_14215.

Further reactions:
- D-Fructose 1,6-bisphosphate => D-Fructose 6-phosphate. D-Fructose 1,6-bisphosphate + H2O <=> D-Fructose 6-phosphate + Orthophosphate (R00762, EC 3.1.3.11). Catalysed by fructose-1,6-bisphosphatase I: NJU99_07825.
- D-Fructose 1,6-bisphosphate <=> D-Glyceraldehyde 3-phosphate. D-Fructose 1,6-bisphosphate <=> Glycerone phosphate + D-Glyceraldehyde 3-phosphate (R01068, EC 4.1.2.13). Catalysed by fructose-bisphosphate aldolase, class II: fbaA (NJU99_02485).
- D-Glyceraldehyde 3-phosphate <=> Glycerone phosphate (R01015, EC 5.3.1.1). Catalysed by triosephosphate isomerase (TIM): NJU99_01510.
- D-Fructose 1-phosphate <=> Glycerone phosphate + D-Glyceraldehyde (R02568, EC 4.1.2.13). Catalysed by fructose-bisphosphate aldolase, class II: fbaA.
- L-Fuculose 1-phosphate => (S)-Lactaldehyde + Glycerone phosphate. L-Fuculose 1-phosphate <=> Glycerone phosphate + (S)-Lactaldehyde (R02262, EC 4.1.2.17). Catalysed by L-fuculose-phosphate aldolase: NJU99_08675.
- D-Allose 6-phosphate <=> D-Allulose 6-phosphate (R09030, EC 5.3.1.6). Catalysed by ribose 5-phosphate isomerase B: rpiB (NJU99_04185).
